# Phb2
Organism: Rattus norvegicus (translated from human by orthology)
Identifier: Q5XIH7
Protein name: Prohibitin-2

Regulation collected from pathway and interaction resources:
1. Akt1 (RAC-alpha serine/threonine-protein kinase) inhibits Phb2 [HPRD, Lit-BM-17, PhosphoSite, SIGNOR, iPTMnet; PMID 15173318, 21689744]
2. Camk4 (Calcium/calmodulin-dependent protein kinase type IV) inhibits Phb2 [PhosphoSite, REACH, SIGNOR, iPTMnet; PMID 21689744, 23521790]
3. Prkca inhibits Phb2 [PhosphoSite, REACH, SIGNOR, Sparser; PMID 28555617, 33820826]
4. Signalling regulators without a cited paper, each activates Phb2: A0A0G2KAB1, A0A8I5ZXN2, Aurkb, Camk1d [PhosphoNetworks, Wang]; A0A8I6A2T9, A0A8I6A6S0, Cdk5, Clk2, Rps6kb1, Srpk1, Wee1 [Wang]
5. Signalling regulators without a cited paper, each acts on Phb2: A0A8I5ZXM5 [PhosphoSite]
6. E2f4 regulates transcription of Phb2 [HTRIdb; PMID 17531812]
7. Phosphorylation at Ser39 by Prkca [PhosphoSite, REACH, SIGNOR, Sparser; PMID 28555617]; A0A8I5ZXM5 [PhosphoSite]
8. Phosphorylation at Ser91 by Camk4 [PhosphoSite, REACH, SIGNOR; PMID 21689744, 23521790]; Akt1 [PhosphoSite]
9. Phosphorylation at Ser176 by Akt1 [PhosphoSite]
10. Binding partners, no direction known: A0A8I5ZWH2 [HINT, HPRD, Lit-BM-17, SPIKE; PMID 10938099, 12943695, 16189514]; A6IPW7 [Cui2007, Wang]; Hdac1 [HINT, HPRD; PMID 15140878, 15173318]; Hdac3 [HPRD, SPIKE; PMID 15140878, 17145710]; Ptma [HINT, HPRD, Lit-BM-17, SPIKE; PMID 10938099, 12943695, 16189514]; Rnf2 [InnateDB, Lit-BM-17; PMID 24457600, 18629613]